# A6JAL5
Organism: Rattus norvegicus (translated from human by orthology)
Identifier: A6JAL5

Regulation collected from pathway and interaction resources:
1. A0A0G2JSI8 activates (majority of sources) or inhibits A6JAL5 [HINT, HPRD, IntAct, Lit-BM-17, SPIKE, Wang; PMID 14638683, 17011549, 17707232, 19345326, 15542435, 25241761, 1370633, 1712248]
2. Serpina5 inhibits A6JAL5 [HPRD, SPIKE, Wang; PMID 10209959, 7509746, 8665956, 8732755, 9368023, 16189514]
3. A2m (Alpha-2-macroglobulin) inhibits A6JAL5 [BioGRID, HPRD, Lit-BM-17, Wang; PMID 1702714, 8583572, 25241761]
4. A0A0G2K736 activates A6JAL5 [SPIKE, Wang; PMID 17707232]
5. Foxp1 (Forkhead box protein P1) acts on A6JAL5 [SPIKE; PMID 18640093]
6. Serpine1 inhibits A6JAL5 [HPRD, Wang; PMID 10209959]
7. Signalling regulators without a cited paper, each inhibits A6JAL5: A0A0G2QBZ5, A0A8I5ZS13, A0A8I6ANR5, A0A8I6G5V3, A6HID6, A6IXY6, Appl1, Casp8, Ccnd1, Cdkn2b, Cmtm2a, Ctdsp1, Ctdsp2, Flna, Foxo1, Hdac1, Hnrnpa1, Kat7, Lats2, Nr2c1, Nr2c2, Pa2g4, Patz1, Pias4, Ptk2b, Rel, Rxra, Rxrg, Tgif1, Uba3, Zfp318 [Wang]
8. Signalling regulators without a cited paper, each activates A6JAL5: A0A8I6AJT7, A0A8I6APA0, A6HJD2, A6IA85, A6JAL2, A6JAL5, A6JL20, A6K295, A6K8V8, A6KFI3, A6KI36, Carm1, Ctnnb1, ENSRNOG00000069479, Egr1, Esr2, Fhl2, Fkbp4, Foxa1, Ghrh, Gsn, Hip1, Il4, Jun, Kat5, Kdm4c, Klk1b3, Klk1c12, Klk1c2, Klk1c3, Klk1c4, Klk1c6, Klk1c9, Klk5l1, Mak, Med1, Myo6, Ncoa2, Ncoa4, Nono, Pawr, Pelp1, Pias3, Pou2f1, Prdx1, Prdx1l1, Prkdc, Ranbp9, Rps6ka3, Runx2, Smarca2, Smarcc1, Smarce1, Spdef, Svil, Tgfb1i1, Tmf1, Trim24, Ube3a, Vav3, Xrcc6 [Wang]; Insr, Ntrk1, Ntrk2, Ntrk3 [KEGG]
9. Signalling regulators without a cited paper, each activates (majority of sources) or inhibits A6JAL5: Src [Wang]
10. A0A0G2JSI8 activates (majority of sources) or inhibits A6JAL5 [DoRothEA-A, DoRothEA-reviews, ExTRI, GEREDB, GOA, HTRI, HTRIdb, IntAct, KEGG, KEGG-MEDICUS, NTNU.Curated, RegNetwork, SIGNOR, TFactS, TRED, TRRUST, DoRothEA confidence A; PMID 10075669, 10547578, 10625666, 10898343, 11006269, 11034093, 11059779, 11238180, 11299734, 11377978, 11504717, 11532861, 11571582, 11867260, 11894840, 11994312, 12111703, 12114445, 12376473, 12376534, 12463425, 12539223, 12648523, 12651911, 12670590, 12782640, 12917209, 12958311, 1370633, 14517289, 14715080, 14729601, 14767470, 15131260, 15368351, 15514031, 15543614, 15557561, 15640095, 15640443, 15833875, 15923603, 16020662, 16081584, 16137620, 16140973, 16275987, 16342680, 16373397, 16425097, 16434977, 16452400, 16508948, 16724108, 16751804, 16914734, 17011549, 17075604, 17094454, 17426252, 17433535, 17534890, 17566103, 17653089, 18092350, 18640093, 18758709, 18780293, 18829551, 19013180, 19274665, 19389135, 20069563, 20103546, 20181722, 20568894, 20688158, 20709811, 21308712, 21541973, 21780100, 21885566, 21981678, 22155408, 22179832, 22245379, 22473899, 22597536, 22654108, 22695118, 23662037, 23667504, 23884959, 24307657, 7514587, 7686046, 8626436, 9044850, 9052414, 9211894, 9241247, 9316650, 9719026, 24937452]
11. Sp1 (Transcription factor Sp1) induces transcription of A6JAL5 [DoRothEA-A, ExTRI, HTRI, HTRIdb, NTNU.Curated, SIGNOR, TRRUST, DoRothEA confidence A; PMID 14726517, 15661808, 15708372, 23662037, 8526898, 9154804]
12. Nkx3-1 represses transcription of A6JAL5 [ExTRI, GOA, TRRUST, DoRothEA confidence D; PMID 16201967, 17483333, 18360715, 22155408]
13. Spdef induces transcription of A6JAL5 [ExTRI, TRRUST, DoRothEA confidence D; PMID 10625666, 16237704, 17483333]
14. Tp53 (Cellular tumor antigen p53) represses transcription of A6JAL5 [ExTRI, RegNetwork, TFactS, TRED, DoRothEA confidence A; PMID 11504717, 11791186, 15540784]
15. A6HC66 induces transcription of A6JAL5 [ExTRI, TFactS, TFe, TRRUST, DoRothEA confidence A; PMID 17426252, 23884959]
16. Jun (Transcription factor Jun) inhibits (majority of sources) or activates A6JAL5 [ExTRI, NTNU.Curated; PMID 9211894, 9867253]
17. Kat5 induces transcription of A6JAL5 [ExTRI, NTNU.Curated; PMID 11994312, 12717424]
18. Nfkb1 activates (majority of sources) or inhibits A6JAL5 [DoRothEA-A, RegNetwork, SIGNOR, TFactS, TRED, TRRUST, DoRothEA confidence A; PMID 11909978, 15517885]
19. Rela activates (majority of sources) or inhibits A6JAL5 [TFactS, TRRUST, DoRothEA confidence A; PMID 11909978, 15517885]
20. Aatf (Protein AATF) induces transcription of A6JAL5 [SIGNOR, TRRUST; PMID 23146908]
21. Btg2 (Protein BTG2) represses transcription of A6JAL5 [SIGNOR, TRRUST; PMID 21172304]
22. Creb1 (Cyclic AMP-responsive element-binding protein 1) induces transcription of A6JAL5 [ExTRI, NTNU.Curated; PMID 15691881]
23. Ctnnb1 induces transcription of A6JAL5 [TFactS; PMID 12782598]
24. Egr1 represses transcription of A6JAL5 [PAZAR, TRRUST, DoRothEA confidence D; PMID 15517885]
25. Ep300 induces transcription of A6JAL5 [TRRUST; PMID 23884959]
26. Esrra (Steroid hormone receptor ERR1) induces transcription of A6JAL5 [ExTRI, NTNU.Curated; PMID 18697814]
27. Foxp1 (Forkhead box protein P1) represses transcription of A6JAL5 [ExTRI, SIGNOR, TFe, TRRUST, DoRothEA confidence A; PMID 18640093]
28. Fus induces transcription of A6JAL5 [TRRUST; PMID 21909421]
29. Gata3 induces transcription of A6JAL5 [ExTRI, GEREDB, NTNU.Curated, PAZAR, TRRUST, DoRothEA confidence D; PMID 19232384]
30. Hdac1 (Histone deacetylase 1) represses transcription of A6JAL5 [SIGNOR; PMID 11994312]
31. Ncoa4 induces transcription of A6JAL5 [SIGNOR, TRRUST; PMID 18649734]
32. Nfia induces transcription of A6JAL5 [ExTRI, NTNU.Curated; PMID 8526898]
33. Pa2g4 (Proliferation-associated protein 2G4) represses transcription of A6JAL5 [SIGNOR, TRRUST, DoRothEA confidence D; PMID 16254079]
34. Pgr induces transcription of A6JAL5 [HOCOMOCO, RegNetwork, TRED, TRRUST, DoRothEA confidence A; PMID 9052414]
35. Rel induces transcription of A6JAL5 [TRRUST, DoRothEA confidence D; PMID 17011549]
36. Rreb1 represses transcription of A6JAL5 [DoRothEA-A, ExTRI, HTRI, HTRIdb, NTNU.Curated, SIGNOR, TRRUST, DoRothEA confidence A; PMID 17550981]
37. Runx1 induces transcription of A6JAL5 [DoRothEA-A, ExTRI, HTRI, HTRIdb, TRRUST, DoRothEA confidence A; PMID 16237704]
38. Runx2 induces transcription of A6JAL5 [ExTRI, NTNU.Curated, TRRUST, DoRothEA confidence D; PMID 16237704]
39. Sin3a represses transcription of A6JAL5 [SIGNOR, TRRUST; PMID 16254079]
40. Sp3 induces transcription of A6JAL5 [DoRothEA-A, ExTRI, HTRI, HTRIdb, RegNetwork, SIGNOR, TRED, TRRUST, DoRothEA confidence A; PMID 15708372]
41. Srcap induces transcription of A6JAL5 [SIGNOR, TRRUST, DoRothEA confidence D; PMID 20432434]
42. Trps1 induces transcription of A6JAL5 [ExTRI, TRRUST, DoRothEA confidence D; PMID 14680804]
43. Wt1 induces transcription of A6JAL5 [ExTRI, TRRUST, DoRothEA confidence D; PMID 18631392]
44. Yy1 induces transcription of A6JAL5 [ExTRI, NTNU.Curated; PMID 19668226]
45. Transcription factors without a cited paper, each regulates transcription of A6JAL5: Foxa1 [PAZAR, TFe, DoRothEA confidence A]
46. Binding partners, no direction known: A0A8I5ZZZ2 [HPRD, SPIKE; PMID 10862973, 10991942, 11016932, 16189514]; Serpinb6a [BioGRID, HPRD, SPIKE; PMID 11745444, 10463585, 16189514]; Serpinb6b [BioGRID, HPRD, SPIKE; PMID 11745444, 10463585, 16189514]